A KEGG organism pathway
Organism: Neurospora crassa (Eukaryotes > Fungi > Ascomycetes > Sordariomycetes)
The steps and any description are KEGG's general ones. This genome's genes are matched to them by orthology.

Reaction sequence 1
Step 1: L-Glutamate => L-Glutamyl 5-phosphate. ATP + L-Glutamate <=> ADP + L-Glutamyl 5-phosphate (R00239, EC 2.7.2.11). Catalysed by glutamate 5-kinase: pro-4 (NCU00106).
Step 2: L-Glutamyl 5-phosphate => L-Glutamate 5-semialdehyde. L-Glutamate 5-semialdehyde + Orthophosphate + NADP+ <=> L-Glutamyl 5-phosphate + NADPH + H+ (R03313, EC 1.2.1.41). Catalysed by glutamate-5-semialdehyde dehydrogenase: pro-3 (NCU01412).
Step 3: L-Glutamate 5-semialdehyde <=> (S)-1-Pyrroline-5-carboxylate. L-Glutamate 5-semialdehyde <=> (S)-1-Pyrroline-5-carboxylate + H2O (R03314). Non-enzymatic.
Step 4: (S)-1-Pyrroline-5-carboxylate <=> L-Proline. L-Proline + NADP+ <=> (S)-1-Pyrroline-5-carboxylate + NADPH + H+ (R01251, EC 1.5.1.2). Catalysed by pyrroline-5-carboxylate reductase: pro-1 (NCU06471).

Reaction sequence 2
Step 1: L-Arginine => L-Ornithine. L-Arginine + H2O <=> L-Ornithine + Urea (R00551, EC 3.5.3.1). Catalysed by arginase: aga-1 (NCU02333).
Step 2: L-Ornithine => Putrescine. L-Ornithine <=> Putrescine + CO2 (R00670, EC 4.1.1.17). Catalysed by ornithine decarboxylase: spe-1 (NCU01271).

Reaction sequence 3 (genes listed for only part of it)
Step 1: L-Ornithine <=> L-Glutamate 5-semialdehyde. L-Ornithine + 2-Oxoglutarate <=> L-Glutamate 5-semialdehyde + L-Glutamate (R00667, EC 2.6.1.13). Catalysed by ornithine--oxo-acid transaminase: ota (NCU00194).
Step 2: L-Glutamate 5-semialdehyde <=> (S)-1-Pyrroline-5-carboxylate. L-Glutamate 5-semialdehyde <=> (S)-1-Pyrroline-5-carboxylate + H2O (R03314). Non-enzymatic.
Step 3: (S)-1-Pyrroline-5-carboxylate <=> L-Proline. L-Proline + NAD+ <=> (S)-1-Pyrroline-5-carboxylate + NADH + H+ (R01248, EC 1.5.1.2). Catalysed by pyrroline-5-carboxylate reductase: pro-1. Alternatively: Reaction R01251 (pro-1), as in step 4 of reaction sequence 1.
Step 4: L-Proline => (S)-1-Pyrroline-5-carboxylate. Reaction R01253. No gene is listed for this step.

Reaction sequence 4 (genes listed for only part of it)
Step 1: L-Arginine => Agmatine. Reaction R00566. No gene is listed for this step.
Step 2: Agmatine => Putrescine. Reaction R01157. No gene is listed for this step.
Step 3: New starting compound: S-Adenosyl-L-methionine => S-Adenosylmethioninamine. S-Adenosyl-L-methionine + H+ <=> S-Adenosylmethioninamine + CO2 (R00178, EC 4.1.1.50). Catalysed by S-adenosylmethionine decarboxylase: spe-2 (NCU01083).
Step 4: S-Adenosylmethioninamine + Putrescine => Spermidine. S-Adenosylmethioninamine + Putrescine <=> 5'-Methylthioadenosine + Spermidine (R01920, EC 2.5.1.16). Catalysed by spermidine synthase: spe-3 (NCU06727).

Further reactions
  N4-Acetylaminobutanal => 4-Acetamidobutanoate. N4-Acetylaminobutanal + NAD+ + H2O <=> 4-Acetamidobutanoate + NADH + H+ (R05050, EC 1.2.1.3). Catalysed by aldehyde dehydrogenase (NAD+): NCU00378, NCU03415, NCU07053.
  L-Arginine <=> Guanidinoacetate. L-Arginine + Glycine <=> L-Ornithine + Guanidinoacetate (R00565, EC 2.1.4.1). Catalysed by glycine amidinotransferase: amt (NCU07176).
  L-Glutamate 5-semialdehyde => L-Glutamate. L-Glutamate 5-semialdehyde + NADP+ + H2O <=> L-Glutamate + NADPH + H+ (R13148, EC 1.2.1.88). Catalysed by 1-pyrroline-5-carboxylate dehydrogenase: NCU03076.
  4-Guanidinobutanamide => 4-Guanidinobutanoate. 4-Guanidinobutanamide + H2O <=> 4-Guanidinobutanoate + Ammonia (R03180, EC 3.5.1.4). Catalysed by amidase: NCU08719, NCU08803.
  4-Aminobutanoate => 4-Guanidinobutanoate. L-Arginine + 4-Aminobutanoate <=> L-Ornithine + 4-Guanidinobutanoate (R01989, EC 2.1.4.1). Catalysed by glycine amidinotransferase: amt.
  4-Aminobutyraldehyde => 4-Aminobutanoate. 4-Aminobutyraldehyde + NADP+ + H2O <=> 4-Aminobutanoate + NADPH + H+ (R01986, EC 1.2.1.3). Catalysed by aldehyde dehydrogenase (NAD+): NCU00378, NCU03415, NCU07053.
  4-Aminobutyraldehyde => 4-Aminobutanoate. 4-Aminobutyraldehyde + NAD+ + H2O <=> 4-Aminobutanoate + NADH + H+ (R02549, EC 1.2.1.3). Catalysed by aldehyde dehydrogenase (NAD+): NCU00378, NCU03415, NCU07053.
  Creatinine => N-Methylhydantoin. Creatinine + H2O <=> N-Methylhydantoin + Ammonia (R02922, EC 3.5.4.21). Catalysed by cytosine/creatinine deaminase: NCU07413.
  L-Glutamate 5-semialdehyde => L-Glutamate. L-Glutamate 5-semialdehyde + NAD+ + H2O <=> L-Glutamate + NADH + H+ (R00245, EC 1.2.1.88). Catalysed by 1-pyrroline-5-carboxylate dehydrogenase: NCU03076.
  (S)-1-Pyrroline-5-carboxylate => L-Glutamate. (S)-1-Pyrroline-5-carboxylate + NAD+ + 2 H2O <=> L-Glutamate + NADH + H+ (R00707, EC 1.2.1.88). Catalysed by 1-pyrroline-5-carboxylate dehydrogenase: NCU03076.
  L-Proline => Hydroxyproline. L-Proline + 2-Oxoglutarate + Oxygen <=> Hydroxyproline + Succinate + CO2 (R01252, EC 1.14.11.2). Catalysed by prolyl 4-hydroxylase: NCU00207, NCU16442.
  L-1-Pyrroline-3-hydroxy-5-carboxylate => Hydroxyproline. Hydroxyproline + NAD+ <=> L-1-Pyrroline-3-hydroxy-5-carboxylate + NADH + H+ (R03291, EC 1.5.1.2). Catalysed by pyrroline-5-carboxylate reductase: pro-1.
  L-1-Pyrroline-3-hydroxy-5-carboxylate => Hydroxyproline. Hydroxyproline + NADP+ <=> L-1-Pyrroline-3-hydroxy-5-carboxylate + NADPH + H+ (R03293, EC 1.5.1.2). Catalysed by pyrroline-5-carboxylate reductase: pro-1.
  L-4-Hydroxyglutamate semialdehyde => L-erythro-4-Hydroxyglutamate. L-erythro-4-Hydroxyglutamate + NADH + H+ <=> L-4-Hydroxyglutamate semialdehyde + NAD+ + H2O (R05051, EC 1.2.1.88). Catalysed by 1-pyrroline-5-carboxylate dehydrogenase: NCU03076.
  L-erythro-4-Hydroxyglutamate => (4R)-4-Hydroxy-2-oxoglutarate. L-erythro-4-Hydroxyglutamate + 2-Oxoglutarate <=> (4R)-4-Hydroxy-2-oxoglutarate + L-Glutamate (R05052, EC 2.6.1.1). Catalysed by aspartate aminotransferase, cytoplasmic: NCU07941; aspartate aminotransferase, mitochondrial: NCU08411.
  (4R)-4-Hydroxy-2-oxoglutarate => Glyoxylate + Pyruvate. (4R)-4-Hydroxy-2-oxoglutarate <=> Pyruvate + Glyoxylate (R00471, EC 4.1.3.16). Catalysed by 4-hydroxy-2-oxoglutarate aldolase: NCU04744, NCU05977.
  L-1-Pyrroline-3-hydroxy-5-carboxylate => L-erythro-4-Hydroxyglutamate. L-1-Pyrroline-3-hydroxy-5-carboxylate + NAD+ + 2 H2O <=> L-erythro-4-Hydroxyglutamate + NADH + H+ (R04444, EC 1.2.1.88). Catalysed by 1-pyrroline-5-carboxylate dehydrogenase: NCU03076.
  L-1-Pyrroline-3-hydroxy-5-carboxylate => L-erythro-4-Hydroxyglutamate. L-1-Pyrroline-3-hydroxy-5-carboxylate + NADP+ + 2 H2O <=> L-erythro-4-Hydroxyglutamate + NADPH + H+ (R04445, EC 1.2.1.88). Catalysed by 1-pyrroline-5-carboxylate dehydrogenase: NCU03076.
  D-Proline => 1-Pyrroline-2-carboxylate. D-Proline + Oxygen <=> 1-Pyrroline-2-carboxylate + Hydrogen peroxide (R02894, EC 1.4.3.3). Catalysed by D-amino-acid oxidase: NCU06558.

Other genes on the map
  NCU01348: agmatinase [K25365; EC 3.5.3.7, 3.5.3.10]
  NCU02084: arginase [K25365; EC 3.5.3.7, 3.5.3.10]
  NCU11320: agmatinase [K25365; EC 3.5.3.7, 3.5.3.10]

Name of this pathway: Arginine and proline metabolism - Neurospora crassa
KEGG pathway ncr00330
Class: Metabolism > Amino acid metabolism

Modules complete in this genome
  Polyamine biosynthesis, arginine => ornithine => putrescine (M00134)
  Proline biosynthesis, glutamate => proline (M00015)
